Carbohydrates and related molecules in Chitinophaga pinensis DSM 2588
Subsystem of EMBL GEMs Chitinophaga pinensis DSM 2588, a genome-scale metabolic model of Chitinophaga pinensis DSM 2588. It holds 8 reactions and 6 genes.
The model file names no subsystems; reactions are grouped by the subsystem or pathway that their identifiers have in BiGG, VMH, KEGG or MetaCyc, so a group may be only a fragment of its pathway.

reaction | equation | compartment | EC | gene rule | PMID
ARABRr: Arabinose reductase | L-Arabinose + H+ + NADPH ⇌ NADP+ + L Arabinitol | cytosol | 1.1.1.2, 1.1.1.21 | WP_012794288.1 | -
FORAMD | H2O + Formamide → Formate + Ammonium | cytosol | 3.5.1.49 | - | -
GNKr: Gluconokinase | ATP + D Gluconate → 6-Phospho-D-gluconate + ADP + H+ | cytosol | 2.7.1.12 | WP_012788494.1 | -
INSCR: Inositol catabolic reactions  lumped | ATP + 2-Inosose → ADP + Dihydroxyacetone phosphate + 2 H+ + Malonate semialdehyde | cytosol | - | - | -
LAAF: Alpha N arabinofuranosidase | 3 H2O + Alpha L Arabinan → 3 L-Arabinose | extracellular space | - | WP_012789916.1 or WP_012792816.1 | -
MCA: Methyl cis aconitase | 2-Methylcitrate ⇌ Methylisocitrate | cytosol | - | - | -
MLTG6: Maltodextrin glucosidase  dextrin | 2 H2O + Dextrin → 2 D-Glucose | cytosol | - | WP_012790234.1 | -
PGMT_B: B phosphoglucomutase | Beta D glucose 6 phosphate ⇌ Beta D Glucose 1 phosphate | cytosol | 5.4.2.6 | WP_012792688.1 | -